Malonyl-CoA biosynthesis in Legionella adelaidensis

Class: Lipid metabolism. Proteins placed by automatic annotation (unreviewed entries).

Sub-pathway: malonyl-CoA from acetyl-CoA
Step 1 of 1: biotin carboxylase (EC 6.3.4.14). Genes: Lade_0027 (A0A0W0R2W8)
  N(6)-biotinyl-L-lysyl-[protein] + hydrogencarbonate + ATP = N(6)-carboxybiotinyl-L-lysyl-[protein] + ADP + phosphate + H(+) [RHEA:13501]
Step 1 of 1: acetyl-CoA carboxytransferase (EC 2.1.3.15). Genes: accD (Lade_0529, A0A0W0R458), accA (Lade_0711, A0A0W0R4T1)
  N(6)-carboxybiotinyl-L-lysyl-[protein] + acetyl-CoA = N(6)-biotinyl-L-lysyl-[protein] + malonyl-CoA [RHEA:54728]
